A KEGG organism pathway
Organism: Corynebacterium jeikeium (Prokaryotes > Bacteria > Actinomycetota > Corynebacterium)
Projected from a reference pathway through KEGG orthologs, so not all of it need apply to this organism.

## Reactions
  UDP-glucose <=> UDP-glucuronate. UDP-glucose + H2O + 2 NAD+ <=> UDP-glucuronate + 2 NADH + 2 H+ (R00286, EC 1.1.1.22). Catalysed by UDPglucose 6-dehydrogenase: udgA (jk0173).
  D-Glucose 1-phosphate => UDP-glucose. UTP + D-Glucose 1-phosphate <=> Diphosphate + UDP-glucose (R00289, EC 2.7.7.9). Catalysed by UTP--glucose-1-phosphate uridylyltransferase: galU (jk1525).
  D-Ribulose 5-phosphate <=> D-Xylulose 5-phosphate (R01529, EC 5.1.3.1). Catalysed by ribulose-phosphate 3-epimerase: rpe (jk1011).

This pathway is Pentose and glucuronate interconversions - Corynebacterium jeikeium.
KEGG pathway cjk00040
Class: Metabolism > Carbohydrate metabolism
